pyrimidine deoxyribonucleosides salvage

Organism: Volvox carteri
Source: VcarteriCyc enzyme list, placed on PMN pathways by enzyme name (computationally predicted pathway/genome database)

Reactions in order:
1. H+ + H2O + 2'-deoxycytidine => 2'-deoxyuridine + ammonium (EC 3.5.4.5; CYTIDEAM-RXN)
   enzyme: deoxycytidine deaminase, encoded by Vocar.0001s0331
2. 2'-deoxyuridine + ATP => H+ + dUMP + ADP (EC 2.7.1.145, 2.7.1.21; DURIDKI-RXN)
   no enzyme is linked to this step in the database
3. a 5,10-methylenetetrahydrofolate + dUMP => dTMP + a 7,8-dihydrofolate (EC 2.1.1.45; THYMIDYLATESYN-RXN)
   enzyme: thymidylate synthase, encoded by Vocar.0050s0064, Vocar.0005s0400
4. thymidine + ATP => H+ + dTMP + ADP (EC 2.7.1.145, 2.7.1.21; THYKI-RXN)
   enzyme: thymidine kinase, encoded by Vocar.0035s0128
5. 2'-deoxycytidine + a nucleoside triphosphate => dCMP + a nucleoside diphosphate + H+ (EC 2.7.1.74; DEOXYCYTIDINE-KINASE-RXN)
   enzyme: 2'-deoxycytidine kinase, encoded by Vocar.0036s0029
   follows step 1

Genes (5): Vocar.0001s0331, Vocar.0050s0064, Vocar.0005s0400, Vocar.0035s0128, Vocar.0036s0029

Identifier: PWY-7199
Pathway class: Pyrimidine Nucleotide Salvage
Part of: superpathway of pyrimidine deoxyribonucleoside salvage
Linked pathways: dTMP -> pyrimidine deoxyribonucleotide phosphorylation; dCMP -> pyrimidine deoxyribonucleotide phosphorylation
Evidence in the reference record: computational

Summary (from the reference record of this pathway):
General Background Deoxyribonucleotides are synthesised de novo at the diphosphate level through reduction of the 2’-hydroxyl group of the corresponding ribonucleotides (see pyrimidine deoxyribonucleotides de novo biosynthesis I). This reduction is mediated by the key enzyme ribonucleoside-diphosphate reductase. The de novo synthesis of ribonucleotides is very expensive, and organisms have adapted to salvage potential precursors from their environment. Since nucleotides can not be imported into the cell due to the negative charge of the phosphate groups, salvage is limited to free bases and nucleosides. Salvage is very important for many types of organisms and cells. It has been shown that in quiescent or terminally differentiated mammalian cells, resting in the G0 phase, ribonucleotide reductase is not produced due to a block during transcription and the cells rely on salvage for deoxyribonucleotides for DNA repair [PMID 3044582, 1696835]. Similarly, the salvage pathway is the sole provider of deoxyribonucleotides to be used in DNA repair or mitochondrial DNA replication in G1 cells. Studies with the plant Arabidopsis thaliana showed that uracil salvage is necessary for early development [PMID 19563437] and that uridine salvage plays a crucial role in photoassimilate allocation and partioning [PMID 21828290]. The deoxyribonucleosides enter through the cell membrane by facilitated diffusion via a low affinity, high capacity, non-concentrative nucleoside carrier protein with a wide specificity, possessed by almost all animal cells [PMID 3048401]. The next step in the salvage pathway is the phosphorylation of the nucleosides to monophosphates. Once phosphorylation occurs, the nucleotides are trapped intracellularly due to their negative charge. About This Pathway Deoxyribonucleoside kinases salvage deoxyribonucleosides by phosphorylating them at the 5' position. The key enzymes in the salvage of pyrimidine deoxyribonucleosides are thymidine kinase (EC 2.7.1.21) (which also phosphorylates deoxyuridine) and deoxycytidine kinase (EC 2.7.1.74). This salvage pathway is well characterized in bacteria [PMID 402352], mammals [PMID 7494863], and plants [PMID 22897443]. Mammalian cells contain both of these kinases. In humans deoxycytidine kinase is encoded by the DCK gene, while two isozymes, encoded by TK1 and TK2, catalyze thymidine kinase activity [PMID 6281270, 8380161]. Arabidopsis thaliana posseses two thymidine kinase genes (TK1a and TK1b), and a broad substrate range deoxynucleoside kinase encoded by a single DNK gene that can phosphorylate both 2'-deoxyuridine and 2'-deoxycytidine [PMID 22897443]. Most eubacteria also employ this salvage pathway. However, some organisms, including Escherichia coli and Salmonella enterica enterica serovar Typhi, lack the enzyme that phosphorylates deoxycytidine. The yeast Saccharomyces cerevisiae does not have any deoxyribonucleoside kinases, and thus does not possess this pathway. In addition to these two kinases, the pathway also shows how 2'-deoxycytidine can be salvaged for the synthesis of deoxythymidine nucleotides. This is enabled by deamination to 2'-deoxyuridine, followed by phosphorylation by thymidine kinase to form dUMP. The latter can be converted directly to dTMP by the action of thymidylate synthase (EC 2.1.1.45).
